ethanol degradation II

Organism: Dianthus caryophyllus
Source: CarnationCyc enzyme list, placed on PMN pathways by enzyme name (computationally predicted pathway/genome database)

Reaction steps:
1. ethanol + NAD+ <=> acetaldehyde + NADH + H+ (EC 1.1.1.1; ALCOHOL-DEHYDROG-RXN)
   enzyme: alcohol dehydrogenase, encoded by DCA49843, DCA49844, DCA17211, DCA49845, DCA17484, DCA35493, DCA18670, DCA18671, DCA55610, DCA10488, DCA3076, DCA45923, DCA56496, DCA56520, DCA56591, DCA28427, DCA57844, DCA34126, DCA42956, DCA42957, DCA42958
2. acetaldehyde + H2O + NAD+ => acetate + NADH + 2 H+ (EC 1.2.1.3; RXN66-3)
   no enzyme is linked to this step in the database
3. coenzyme A + acetate + ATP <=> acetyl-CoA + diphosphate + AMP (EC 6.2.1.1; ACETATE--COA-LIGASE-RXN)
   enzyme: acetyl-CoA synthetase (AMP-forming), encoded by DCA25832, DCA50808, DCA55771, DCA7307, DCA7998, DCA40389, DCA12992, DCA49163, DCA42910

Genes (30): DCA49843, DCA49844, DCA17211, DCA49845, DCA17484, DCA35493, DCA18670, DCA18671, DCA55610, DCA10488, DCA3076, DCA45923, DCA56496, DCA56520, DCA56591, DCA28427, DCA57844, DCA34126, DCA42956, DCA42957, DCA42958, DCA25832, DCA50808, DCA55771, DCA7307, DCA7998, DCA40389, DCA12992, DCA49163, DCA42910

Identifier: PWY66-21
Pathway class: Ethanol Degradation
Evidence in the reference record: computational

Summary (from the reference record of this pathway):
Trees, unlike herbaceous and lower plants, seem to have constitutively high levels of alcohol dehydrogenase activity in their leaves. Ethanol, the substrate for this enzyme, has been detected in the xylem sap of poplar [PMID 16666209], and ethanol levels in the transpiration stream may rise after fermentation occurs in flooded roots. Trees may use alcohol dehydrogenase-dependent oxidative ethanol degradation to recover the carbon and energy that are invested in ethanol production [PMID 12231807]. There is good evidence for the existence of this pathway in poplar. First of all, when radiolabeled ethanol is applied to exised leaves, labeled acetate is produced [PMID 12231807]. This could be achieved using alcohol dehydrogenase (depicted in this pathway) or catalase as shown in ethanol degradation IV. Alcohol dehydrogenase activity can be detected in poplar leaves, stems, and roots [PMID 16665586, 16666209], indicating that this version of the pathway is likely to exist. In humans, this ethanol degradation pathway begins with conversion of ethanol to acetaldehyde by cytosolic alcohol dehydrogenase. The resulting acetaldehyde passes into the mitochondrial compartment where it is converted to acetate (by mitochondrial aldehyde dehydrogenase).. Plants have both cytosolic and mitochondrial aldehyde dehydrogenases [PMID 16656475] and it is not clear what subcellular movements of intermediate compounds occur in poplar. Experimental support for the last step in this pathway has also been obtained. Labeled TCA cycle intermediates can be identified during ethanol feeding experiments, which is consistent with the labeled acetate being converted to acetyl-CoA and then fed into primary metabolism [PMID 12231807]. Four distinct human ethanol degradation pathways have been described - three oxidative pathways and one nonoxidative pathway (see MetaCyc). The exact set of ethanol degradation mechanisms present in poplar trees have not yet been determined.
